A KEGG organism pathway
Organism: Polyergus mexicanus (Eukaryotes > Animals > Insects > Hymenoptera)
Projected from a reference pathway through KEGG orthologs, so not all of it need apply to this organism.

## Reaction sequence 1
Step 1: sn-Glycerol 3-phosphate => 1-Acyl-sn-glycerol 3-phosphate. sn-Glycerol 3-phosphate + Acyl-CoA <=> 1-Acyl-sn-glycerol 3-phosphate + CoA (R00851, EC 2.3.1.15). Catalysed by glycerol-3-phosphate O-acyltransferase 1/2: Mino (138935197); glycerol-3-phosphate O-acyltransferase 3/4: Gpat4 (138932859).
Step 2: 1-Acyl-sn-glycerol 3-phosphate => Phosphatidate. Phosphatidate + CoA <=> 1-Acyl-sn-glycerol 3-phosphate + Acyl-CoA (R02241, EC 2.3.1.51). Catalysed by lysophosphatidate acyltransferase: Agpat1 (138942401); lysocardiolipin and lysophospholipid acyltransferase: 138942361; lysophospholipid acyltransferase 1/2: Oys (138940591); lysophosphatidic acid acyltransferase / lysophosphatidylinositol acyltransferase: 138936776.
Step 3: Phosphatidate => 1,2-Diacyl-sn-glycerol. Phosphatidate + H2O <=> 1,2-Diacyl-sn-glycerol + Orthophosphate (R02239, EC 3.1.3.4). Catalysed by phospholipid phosphatase: Wun (138933066), 138936212; phosphatidate phosphatase LPIN: Lpin (138933239); diacylglycerol diphosphate phosphatase / phosphatidate phosphatase: 138934485.
Step 4: 1,2-Diacyl-sn-glycerol => Triacylglycerol. Triacylglycerol + CoA <=> 1,2-Diacyl-sn-glycerol + Acyl-CoA (R02251, EC 2.3.1.20). Catalysed by diacylglycerol O-acyltransferase 1: Mdy (138932860).

## Reaction sequence 2
Step 1: Triacylglycerol => 1,2-Diacyl-sn-glycerol. Triacylglycerol + H2O <=> 1,2-Diacyl-sn-glycerol + Fatty acid (R02250, EC 3.1.1.3). Catalysed by pancreatic triacylglycerol lipase: 138933972, 138934031, 138934032, 138937381, 138939316; patatin-like phospholipase domain-containing protein 2: 138937264.
Step 2: 1,2-Diacyl-sn-glycerol => 1-Acylglycerol. 1,2-Diacyl-sn-glycerol + H2O <=> 1-Acylglycerol + Fatty acid (R02687, EC 3.1.1.3). Catalysed by pancreatic triacylglycerol lipase: 138933972, 138934031, 138934032, 138937381, 138939316; patatin-like phospholipase domain-containing protein 2: 138937264.
Step 3: 1-Acylglycerol => Glycerol. 1-Acylglycerol + H2O <=> Glycerol + Fatty acid (R01351, EC 3.1.1.23). Catalysed by abhydrolase domain-containing protein 16A: 138944104, 138944544.

## Further reactions
Glycerol => sn-Glycerol 3-phosphate. ATP + Glycerol <=> ADP + sn-Glycerol 3-phosphate (R00847, EC 2.7.1.30). Catalysed by glycerol kinase: Gk1 (138932297), 138940724.
1-Acylglycerol => 1-Acyl-sn-glycerol 3-phosphate. ATP + 1-Acylglycerol <=> ADP + 1-Acyl-sn-glycerol 3-phosphate (R02757, EC 2.7.1.94). Catalysed by acylglycerol kinase: Mulk (138936899).
1-Acylglycerol => 1,2-Diacyl-sn-glycerol. Acyl-CoA + 1-Acylglycerol <=> CoA + 1,2-Diacyl-sn-glycerol (R03755, EC 2.3.1.22). Catalysed by 2-acylglycerol O-acyltransferase 2: 138937245.
1,2-Diacyl-sn-glycerol => Phosphatidate. ATP + 1,2-Diacyl-sn-glycerol <=> ADP + Phosphatidate (R02240, EC 2.7.1.107). Catalysed by diacylglycerol kinase (ATP): Dgkepsilon (138935717), 138936177, 138936542, Rdga (138939066), Dgk (138943374).
1-Acylglycerol => 1,2-Diacyl-sn-glycerol. 2,3-Dehydroacyl-CoA + 1-Acylglycerol <=> CoA + 1,2-Diacyl-sn-glycerol (R03756, EC 2.3.1.22). Catalysed by 2-acylglycerol O-acyltransferase 2: 138937245.
Glycerol <=> D-Glyceraldehyde. Glycerol + NAD+ <=> D-Glyceraldehyde + NADH + H+ (R01036, EC 1.1.1.21). Catalysed by aldehyde reductase: 138942607.
D-Glyceraldehyde <=> D-Glycerate. D-Glyceraldehyde + NAD+ + H2O <=> D-Glycerate + NADH + H+ (R01752, EC 1.2.1.3). Catalysed by aldehyde dehydrogenase (NAD+): 138933030, Aldh (138940647); aldehyde dehydrogenase family 7 member A1: Aldh7a1 (138943304).
D-Glycerate => 2-Phospho-D-glycerate. D-Glycerate + ATP <=> 2-Phospho-D-glycerate + ADP (R08572, EC 2.7.1.165). Catalysed by glycerate 2-kinase: 138935777, 138944773.
Glycerol <=> D-Glyceraldehyde. Glycerol + NADP+ <=> D-Glyceraldehyde + NADPH + H+ (R01041, EC 1.1.1.2, 1.1.1.21). Catalysed by alcohol dehydrogenase (NADP+): 138932947, 138932960; aldehyde reductase: 138942607.

## Other genes on the map
138935999
138942518

This pathway is Glycerolipid metabolism - Polyergus mexicanus.
KEGG pathway pmec00561
Class: Metabolism > Lipid metabolism

## Modules complete in this genome
Acylglycerol degradation (M00098)
Triacylglycerol biosynthesis (M00089)
